# Brassinosteroid biosynthesis - Solanum verrucosum
KEGG pathway sver00905
Organism: Solanum verrucosum (Eukaryotes > Plants > Eudicots > Nightshade family)
Genes are placed on KEGG's reference pathway by orthology. The organism may not use every step.
Only part of this genome's gene assignments is listed here.
Class: Metabolism > Metabolism of terpenoids and polyketides

[Castasterone biosynthesis, plants, campesterol => castasterone (module M00371, partly present)]
Step 1: Campesterol => 22alpha-Hydroxy-campesterol. Campesterol + Oxygen + [Reduced NADPH---hemoprotein reductase] <=> 22alpha-Hydroxy-campesterol + [Oxidized NADPH---hemoprotein reductase] + H2O (R07445, EC 1.14.14.178). Catalysed by steroid 22S-hydroxylase: 125822122.
Step 2: 22alpha-Hydroxy-campesterol => (22S)-22-Hydroxycampest-4-en-3-one. 22alpha-Hydroxy-campesterol + [Reduced NADPH---hemoprotein reductase] + Oxygen <=> (22S)-22-Hydroxycampest-4-en-3-one + [Oxidized NADPH---hemoprotein reductase] + 2 H2O (R07446, EC 1.14.19.79). Catalysed by 3beta,22alpha-dihydroxysteroid 3-dehydrogenase: 125839131.
Step 3: (22S)-22-Hydroxycampest-4-en-3-one => 22alpha-Hydroxy-5alpha-campestan-3-one. Reaction R07447.
Step 4: 22alpha-Hydroxy-5alpha-campestan-3-one => 3-Dehydro-6-deoxoteasterone. 22alpha-Hydroxy-5alpha-campestan-3-one + [Reduced NADPH---hemoprotein reductase] + Oxygen <=> 3-Dehydro-6-deoxoteasterone + [Oxidized NADPH---hemoprotein reductase] + H2O (R07791, EC 1.14.14.147). Catalysed by 3-epi-6-deoxocathasterone 23-monooxygenase: 125820829.
Step 5: 3-Dehydro-6-deoxoteasterone <=> 6-Deoxotyphasterol. Reaction R07473.
Step 6: 6-Deoxotyphasterol => 6-Deoxocastasterone. 6-Deoxotyphasterol + NADPH + H+ + Oxygen <=> 6-Deoxocastasterone + NADP+ + H2O (R07474, EC 1.14.-.-). Catalysed by typhasterol/6-deoxotyphasterol 2alpha-hydroxylase: 125820621.
Step 7: 6-Deoxocastasterone => 6alpha-Hydroxycastasterone. 6-Deoxocastasterone + Oxygen + [Reduced NADPH---hemoprotein reductase] <=> 6alpha-Hydroxycastasterone + H2O + [Oxidized NADPH---hemoprotein reductase] (R07450, EC 1.14.14.179). Catalysed by brassinosteroid 6-oxygenase: 125810749.
Step 8: 6alpha-Hydroxycastasterone => Castasterone. 6alpha-Hydroxycastasterone + Oxygen + [Reduced NADPH---hemoprotein reductase] <=> Castasterone + 2 H2O + [Oxidized NADPH---hemoprotein reductase] (R07451, EC 1.14.14.179). Catalysed by brassinosteroid 6-oxygenase: 125810749.

[Further reactions]
5alpha-Campestan-3-one => 22alpha-Hydroxy-5alpha-campestan-3-one. 5alpha-Campestan-3-one + Oxygen + [Reduced NADPH---hemoprotein reductase] <=> 22alpha-Hydroxy-5alpha-campestan-3-one + [Oxidized NADPH---hemoprotein reductase] + H2O (R07453, EC 1.14.14.178). Catalysed by steroid 22S-hydroxylase: 125822122.
6-Deoxocathasterone => 6-Deoxoteasterone. 6-Deoxocathasterone + Oxygen <=> 6-Deoxoteasterone + H2O (R07448, EC 1.14.-.-). Catalysed by 3-epi-6-deoxocathasterone 23-monooxygenase: 125820829.
3-Dehydro-6-deoxoteasterone => 3-Dehydroteasterone. 3-Dehydro-6-deoxoteasterone + 2 Oxygen + 2 [Reduced NADPH---hemoprotein reductase] <=> 3-Dehydroteasterone + 3 H2O + 2 [Oxidized NADPH---hemoprotein reductase] (R07457, EC 1.14.14.179). Catalysed by brassinosteroid 6-oxygenase: 125810749.
Typhasterol => Castasterone. Typhasterol + NADPH + H+ + Oxygen <=> Castasterone + NADP+ + H2O (R07470, EC 1.14.-.-). Catalysed by typhasterol/6-deoxotyphasterol 2alpha-hydroxylase: 125820621.
6-Deoxoteasterone => Teasterone. 6-Deoxoteasterone + 2 Oxygen + 2 [Reduced NADPH---hemoprotein reductase] <=> Teasterone + 3 H2O + 2 [Oxidized NADPH---hemoprotein reductase] (R07455, EC 1.14.14.179). Catalysed by brassinosteroid 6-oxygenase: 125810749.
6-Deoxoteasterone <=> 3-Dehydro-6-deoxoteasterone. 6-Deoxoteasterone + [Reduced NADPH---hemoprotein reductase] + Oxygen <=> 3-Dehydro-6-deoxoteasterone + [Oxidized NADPH---hemoprotein reductase] + 2 H2O (R12965, EC 1.14.19.79). Catalysed by 3beta,22alpha-dihydroxysteroid 3-dehydrogenase: 125839131.
3-epi-6-Deoxocathasterone => 6-Deoxotyphasterol. 3-epi-6-Deoxocathasterone + [Reduced NADPH---hemoprotein reductase] + Oxygen <=> 6-Deoxotyphasterol + [Oxidized NADPH---hemoprotein reductase] + H2O (R07792, EC 1.14.14.147). Catalysed by 3-epi-6-deoxocathasterone 23-monooxygenase: 125820829.
6-Deoxotyphasterol => Typhasterol. 6-Deoxotyphasterol + 2 Oxygen + 2 [Reduced NADPH---hemoprotein reductase] <=> Typhasterol + 3 H2O + 2 [Oxidized NADPH---hemoprotein reductase] (R07458, EC 1.14.14.179). Catalysed by brassinosteroid 6-oxygenase: 125810749.
Campestanol => 6-Deoxocathasterone. Campestanol + Oxygen + [Reduced NADPH---hemoprotein reductase] <=> 6-Deoxocathasterone + [Oxidized NADPH---hemoprotein reductase] + H2O (R07454, EC 1.14.14.178). Catalysed by steroid 22S-hydroxylase: 125822122.
6-Oxocampestanol => Cathasterone. 6-Oxocampestanol + Oxygen + NADPH <=> Cathasterone + NADP+ + H2O (R07430, EC 1.14.13.-). Catalysed by steroid 22S-hydroxylase: 125822122.
Cathasterone => Teasterone. Cathasterone + Oxygen + Reduced acceptor <=> Teasterone + H2O + Acceptor (R07431, EC 1.14.-.-). Catalysed by 3-epi-6-deoxocathasterone 23-monooxygenase: 125820829.
Campest-4-en-3-one => (22S)-22-Hydroxycampest-4-en-3-one. Campest-4-en-3-one + Oxygen + [Reduced NADPH---hemoprotein reductase] <=> (22S)-22-Hydroxycampest-4-en-3-one + [Oxidized NADPH---hemoprotein reductase] + H2O (R07452, EC 1.14.14.178). Catalysed by steroid 22S-hydroxylase: 125822122.
(22S)-22-Hydroxycampest-4-en-3-one => (22R,23R)-22,23-Dihydroxy-campest-4-en-3-one. (22S)-22-Hydroxycampest-4-en-3-one + [Reduced NADPH---hemoprotein reductase] + Oxygen <=> (22R,23R)-22,23-Dihydroxy-campest-4-en-3-one + [Oxidized NADPH---hemoprotein reductase] + H2O (R07787, EC 1.14.14.147). Catalysed by 3-epi-6-deoxocathasterone 23-monooxygenase: 125820829.
22alpha-Hydroxy-campesterol => (22R,23R)-22,23-Dihydroxycampesterol. 22alpha-Hydroxy-campesterol + [Reduced NADPH---hemoprotein reductase] + Oxygen <=> (22R,23R)-22,23-Dihydroxycampesterol + [Oxidized NADPH---hemoprotein reductase] + H2O (R07786, EC 1.14.14.147). Catalysed by 3-epi-6-deoxocathasterone 23-monooxygenase: 125820829.
